Organism: Flammeovirga MY04, genome GCF_001682195.2 (Bacteroidota); 1 of 12 orthologous groups of one pathway present.

- TadD, Flp/Tad pilus assembly pilotin TadD, contains TPR repeats (COG5010): MY04_RS01510 (WP_066205323.1, 641 aa)
Not found in this genome: CpaA (COG4960), CpaB (COG3745), CpaC (COG4964), CpaE (COG4963), CpaF (COG4962), Flp (COG3847), RcpB (COG6008), TadB (COG4965), TadC (COG2064), TadE (COG4961), TadF (COG6007)

Pathway or system: Flp/Tad pili.
